Tetrahydrofolylpolyglutamate biosynthesis in Cotesia congregata

Class: Cofactor biosynthesis. Proteins placed by automatic annotation (unreviewed entries).

Member: tetrahydrofolate synthase (EC 6.3.2.17). Genes: HICCMSTLAB_LOCUS2833 (A0A8J2MAI5)
  (6S)-5,6,7,8-tetrahydrofolyl-(gamma-L-Glu)(n) + L-glutamate + ATP = (6S)-5,6,7,8-tetrahydrofolyl-(gamma-L-Glu)(n+1) + ADP + phosphate + H(+) [RHEA:10580]
